Organism: Eragrostis curvula
Source: MapMan bin assignment (PLAZA 5.0)

Genes assigned to this bin (1):
- EJB05_30935

MapMan bin: Protein biosynthesis > organelle machinery > mitochondrial ribosome > large ribosomal subunit proteome > component mtRPL15
Identifier: 17.7.1.1.14
Parent bin: Protein biosynthesis > organelle machinery > mitochondrial ribosome > large ribosomal subunit proteome
